Pathway: Cobalamin transport and metabolism - Paraburkholderia bryophila
KEGG pathway pbry04980
Organism: Paraburkholderia bryophila (Prokaryotes > Bacteria > Betaproteobacteria > Paraburkholderia)
Derived from the reference map by orthology, which does not show that the pathway is active here.
Class: Organismal Systems > Digestive system

## Interactions and regulation (reference wiring, genes placed by orthology)
  NDK50_02645 [MMAB] activates Cob(II)alamin by binding.

## Genes
  NDK50_02645: cob(I)yrinic acid a,c-diamide adenosyltransferase [K00798; EC 2.5.1.17]
  metH (NDK50_01270): methionine synthase [K00548; EC 2.1.1.13]
  NDK50_01285: homocysteine S-methyltransferase family protein [K00548; EC 2.1.1.13]
